Organism: Homo sapiens
Modification: phosphorylation
Evidence: text mining, prediction, high-throughput screens or automatic expansion of pathway diagrams; not curated as such by hand; the effect may be indirect

Proteins and sites reported downstream:
1. EIF4EBP1: Thr37 [REACH; PMID 19800362]; Thr46 [REACH; PMID 19800362]

Upstream protein: LRPAP1
Protein name: Alpha-2-macroglobulin receptor-associated protein